# Solute transport > channels > VIC superfamily

Organism: Malus domestica
Source: MapMan bin assignment (PLAZA 5.0)

Solute transport > channels > VIC superfamily > voltage-gated calcium cation channel (TPC) (2):
- MD09G1247300
- MD17G1240200

Solute transport > channels > VIC superfamily > voltage-gated potassium cation channel (AKT/SKOR/GORK) (13):
MD02G1037900, MD05G1284400, MD08G1134700, MD08G1142800, MD08G1236000, MD09G1267200, MD09G1267300, MD10G1262800, MD14G1239500, MD15G1113600, MD15G1119300, MD15G1178200, MD17G1255200

Solute transport > channels > VIC superfamily > voltage-gated potassium cation channel (TPK/KCO) (11):
MD00G1057000, MD03G1183800, MD10G1337300, MD09G1150900, MD11G1200700, MD17G1284200, MD03G1183700, MD12G1105100, MD05G1290400, MD09G1289500, MD10G1266500

Solute transport > channels > VIC superfamily > cyclic nucleotide-gated cation channel (CNGC) (55):
- MD15G1144500
- MD09G1061000
- MD01G1079600
- MD01G1222000
- MD15G1106000
- MD01G1216900
- MD07G1291400
- MD14G1183500
- MD01G1217200
- MD07G1292800
- MD07G1292500
- MD07G1140800
- MD14G1243200
- MD09G1093300
- MD07G1291700
- MD01G1225000
- MD04G1004700
- MD06G1236100
- MD07G1291200
- MD07G1184000
- MD11G1139100
- MD01G1116700
- MD01G1222100
- MD13G1261400
- MD01G1216700
- MD08G1241600
- MD01G1221800
- MD01G1221100
- MD04G1128000
- MD07G1292700
- MD06G1177300
- MD16G1264100
- MD05G1299700
- MD08G1214800
- MD07G1148400
- MD03G1218000
- MD01G1221400
- MD06G1236000
- MD01G1054600
- MD01G1217300
- MD02G1007200
- MD15G1431600
- MD07G1248200
- MD17G1056400
- MD01G1115800
- MD11G1235800
- MD01G1217000
- MD05G1300000
- MD17G1037400
- MD09G1035800
- MD07G1286700
- MD01G1117000
- MD03G1120600
- MD07G1292900
- MD05G1041200

Solute transport > channels > VIC superfamily > cation channel (DMI1) (6):
MD00G1064100, MD16G1206000, MD13G1204000, MD08G1240900, MD11G1069300, MD11G1069400

Identifier: 24.3.2
Parent bin: Solute transport > channels
Child terms with annotated genes: Solute transport > channels > VIC superfamily > voltage-gated calcium cation channel (TPC) (2); Solute transport > channels > VIC superfamily > voltage-gated potassium cation channel (AKT/SKOR/GORK) (13); Solute transport > channels > VIC superfamily > voltage-gated potassium cation channel (TPK/KCO) (11); Solute transport > channels > VIC superfamily > cyclic nucleotide-gated cation channel (CNGC) (55); Solute transport > channels > VIC superfamily > cation channel (DMI1) (6)
